Pathway: Carbapenem biosynthesis - Roseivivax sp. THAF197b
KEGG pathway rot00332
Organism: Roseivivax sp. THAF197b (Prokaryotes > Bacteria > Alphaproteobacteria > Roseivivax)
Derived from the reference map by orthology, which does not show that the pathway is active here.
Class: Metabolism > Biosynthesis of other secondary metabolites

Carbapenems are broad-spectrum beta-lactam antibiotics, which are often considered as the antibiotics of last resort. A naturally occurring carbapenem, thienamycin, was first discovered in Streptomyces cattleya. This diagram shows how a simple carbapenem, carbapenem-3-carboxylate, is synthesized from malonyl-CoA and pyrroline-5-carboxylate. For structurally complex carbapenems, such as thienamycin, olivanic acid, epi-thienamycin and carbapenems of the OA-6129 group, uncertainty remains about the mechanism and timing for the inversion of the C-5 carbapenam bridgehead, the desaturation of the C-2/C-3 bond and the attachment of the C-2 and C-6 side chains.

## Reactions
- L-Glutamate => L-Glutamyl 5-phosphate. ATP + L-Glutamate <=> ADP + L-Glutamyl 5-phosphate (R00239, EC 2.7.2.11). Catalysed by glutamate 5-kinase: proB (FIV09_06445).
- L-Glutamyl 5-phosphate => L-Glutamate 5-semialdehyde. L-Glutamate 5-semialdehyde + Orthophosphate + NADP+ <=> L-Glutamyl 5-phosphate + NADPH + H+ (R03313, EC 1.2.1.41). Catalysed by glutamate-5-semialdehyde dehydrogenase: proA (FIV09_06450).

## Compounds on the reference map, across all species
CoA; L-Glutamate; Malonyl-CoA; L-Cysteine; L-Proline; Pantetheine; Pantetheine 4'-phosphate; L-Glutamate 5-semialdehyde; L-Glutamyl 5-phosphate; (S)-1-Pyrroline-5-carboxylate; Thienamycin; (5R)-Carbapen-2-em-3-carboxylate; Epithienamycin E; (2S,5S)-trans-Carboxymethylproline; (3S,5S)-Carbapenam-3-carboxylic acid; 8-Dehydroxythienamycin; Northienamycin; OA-6129 B1; OA-6129 B2; N-Acetylthienamycin; Epithienamycin F; OA-6129 A; OA-6129 C; MM 4550; Deacetylepithienamycin F; C20817; C20818; C20819; 2,3-Dihydrothienamycin; C20821; C20822; C20823

## Related pathways
- Arginine and proline metabolism
